Path2Models BMID000000141261: Folate biosynthesis
Organism: Drosophila grimshawi
23 reactions and 24 genes.
The model assigns no subsystems; reactions are grouped by the KEGG pathway of their KEGG reaction, so a group may be only a fragment of its pathway. Arrows are two-way because the pipeline did not curate directions.

reaction | equation | compartment | EC | gene rule | PMID
dihydrofolate:NADP+ oxidoreductase | H(+) + NADPH + folate <=> dihydrofolate(2-) + NADP(+) | intracellular | 1.5.1.3 | Dhfr [Dgri_GH19291] | -
5,6,7,8-tetrahydrofolate:NAD+ oxidoreductase | H(+) + NADH(2-) + dihydrofolate(2-) <=> (6S)-5,6,7,8-tetrahydrofolate + NAD(+) | intracellular | 1.5.1.3 | Dhfr [Dgri_GH19291] | -
dihydrofolate:NAD+ oxidoreductase | H(+) + NADH(2-) + folate <=> dihydrofolate(2-) + NAD(+) | intracellular | 1.5.1.3 | Dhfr [Dgri_GH19291] | -
5,6,7,8-tetrahydrofolate:NADP+ oxidoreductase | H(+) + dihydrofolate(2-) + NADPH <=> NADP(+) + (6S)-5,6,7,8-tetrahydrofolate | intracellular | 1.5.1.3 | Dhfr [Dgri_GH19291] | -
5,6,7,8-tetrahydrofolate:NADP+ oxidoreductase | 2 H(+) + 2 NADPH + folate <=> 2 NADP(+) + (6S)-5,6,7,8-tetrahydrofolate | intracellular | 1.5.1.3 | Dhfr [Dgri_GH19291] | -
6-Lactoyl-5,6,7,8-tetrahydropterin:NADP+ 2'-oxidoreductase | H(+) + 6-pyruvoyl-5,6,7,8-tetrahydropterin + NADPH <=> 6-lactoyl-5,6,7,8-tetrahydropterin + NADP(+) | intracellular | 1.1.1.153, 1.1.1.220 | LOC6565283 [Dgri_GH12504] or Sptr [Dgri_GH12505] or LOC6570910 [Dgri_GH23915] | -
Tetrahydrobiopterin:NADP+ oxidoreductase | 5,6,7,8-tetrahydrobiopterin + NADP(+) <=> H(+) + 6-lactoyl-5,6,7,8-tetrahydropterin + NADPH | intracellular | 1.1.1.153, 1.1.1.325 | LOC6565283 [Dgri_GH12504] or Sptr [Dgri_GH12505] or LOC6570910 [Dgri_GH23915] | -
5,6,7,8-tetrahydrobiopterin:NADP+ oxidoreductase | 5,6,7,8-tetrahydrobiopterin + NADP(+) <=> H(+) + D-erythro-7,8-dihydrobiopterin + NADPH | intracellular | 1.14.16.1, 1.5.1.3, 1.5.1.34 | Dhpr [Dgri_GH15558] | -
5,6,7,8-tetrahydrobiopterin:NAD+ oxidoreductase | 5,6,7,8-tetrahydrobiopterin + NAD(+) <=> H(+) + NADH(2-) + D-erythro-7,8-dihydrobiopterin | intracellular | 1.5.1.34 | Dhpr [Dgri_GH15558] | -
5,6,7,8-tetrahydrofolate:NAD+ oxidoreductase | 2 H(+) + 2 NADH(2-) + folate <=> (6S)-5,6,7,8-tetrahydrofolate + 2 NAD(+) | intracellular | 1.5.1.3 | Dhfr [Dgri_GH19291] | -
Tetrahydrofolate:L-glutamate gamma-ligase (ADP-forming) | ATP + (6S)-5,6,7,8-tetrahydrofolate + L-glutamate <=> a tetrahydrofolate-glutamate + ADP + phosphate | intracellular | 6.3.2.17 | Dgri_GH11872 or Fpgs1 [Dgri_GH24129] | -
tetrahydropteroyl-poly-gamma-glutamate gamma-glutamylhydrolase | (6S)-5,6,7,8-tetrahydrofolate + L-glutamate <=> Tetrahydrofolyl-[Glu](n) + H2O | intracellular | 3.4.19.9 | l(3)72Dp [Dgri_GH15860] | -
Tetrahydrofolyl-[Glu](n):L-glutamate gamma-ligase (ADP-forming) | Tetrahydrofolyl-[Glu](n) + ATP + L-glutamate <=> Tetrahydrofolyl-[Glu](n) + ADP + phosphate | intracellular | 6.3.2.17 | Dgri_GH11872 or Fpgs1 [Dgri_GH24129] | -
7,8-dihydropteroate:L-glutamate ligase (ADP-forming) | H(+) + dihydrofolate(2-) + ADP + phosphate <=> ATP + L-glutamate + 7,8-dihydropteroate | intracellular | 6.3.2.12, 6.3.2.17 | Dgri_GH11872 or Fpgs1 [Dgri_GH24129] | -
GTP 8,9-hydrolase | H(+) + H2O + GTP <=> Formamidopyrimidine nucleoside triphosphate | intracellular | 3.5.4.16 | Dgri_GH20729 | -
formamidopyrimidine nucleoside triphosphate amidohydrolase | H2O + Formamidopyrimidine nucleoside triphosphate <=> 2 H(+) + formate + triaminopyrimidine triphosphate | intracellular | 3.5.4.16 | Dgri_GH20729 | -
2,5-Diaminopyrimidine nucleoside triphosphate mutase | H(+) + triaminopyrimidine triphosphate <=> 2,5-Diamino-6-(5'-triphosphoryl-3',4'-trihydroxy-2'-oxopentyl)- amino-4-oxopyrimidine | intracellular | 3.5.4.16 | Dgri_GH20729 | -
2-Amino-4-hydroxy-6-(erythro-1,2,3-trihydroxypropyl) dihydropteridine triphosphate hydrolase | H(+) + H2O + 7,8-dihydroneopterin 3'-triphosphate(4-) <=> 2,5-Diamino-6-(5'-triphosphoryl-3',4'-trihydroxy-2'-oxopentyl)- amino-4-oxopyrimidine | intracellular | 3.5.4.16 | Dgri_GH20729 | -
GTP 8,9-lyase (cyclic pyranopterin monophosphate-forming) | H2O + GTP <=> diphosphate(3-) + cyclic pyranopterin monophosphate hydrate | intracellular | 4.1.99.18 | Mocs1 [Dgri_GH14930] or Dgri_GH14931 | -
R09395 | cyclic pyranopterin monophosphate hydrate + 2 a sulfur acceptor <=> Molybdopterin | intracellular | - | Mocs2B [Dgri_GH19575] | -
2-Amino-4-hydroxy-6-(erythro-1,2,3-trihydroxypropyl) dihydropteridine triphosphate phosphohydrolase (alkaline optimum) | 3 H2O + 7,8-dihydroneopterin 3'-triphosphate(4-) <=> 2 H(+) + 3 phosphate + 7,8-dihydroneopterin | intracellular | 3.1.3.1 | Alp12 [Dgri_GH12658] or Alp4 [Dgri_GH13970] or Alp13 [Dgri_GH14069] or Alp9 [Dgri_GH15197] or Alp1 [Dgri_GH15376] or Alp10 [Dgri_GH16243] or LOC6563205 [Dgri_GH18436] or Alp5 [Dgri_GH19241] or Alp6 [Dgri_GH19931] or Alp7 [Dgri_GH20675] or LOC6559326 [Dgri_GH21450] | -
2-amino-4-hydroxy-6-(erythro-1,2,3-trihydroxypropyl) dihydropteridine triphosphate lyase | H(+) + triphosphate(4-) + 6-pyruvoyl-5,6,7,8-tetrahydropterin <=> H(+) + 7,8-dihydroneopterin 3'-triphosphate(4-) | intracellular | 4.2.3.12 | purple [Dgri_GH13241] | -
7,8-dihydroneopterin 3'-triphosphate acetaldehyde-lyase (6-carboxy-5,6,7,8-tetrahydropterin and triphosphate-forming) | H(+) + H2O + 7,8-dihydroneopterin 3'-triphosphate(4-) <=> 2 H(+) + 6-carboxy-5,6,7,8-tetrahydropterin + triphosphate(4-) + acetaldehyde | intracellular | 4.1.2.50 | purple [Dgri_GH13241] | -

Genes: Dhfr, LOC6565283, Sptr, LOC6570910, Dgri_GH11872, Fpgs1, Dhpr, Dgri_GH20729, l(3)72Dp, Alp12, Alp4, Alp13, Alp9, Alp1, Alp10, LOC6563205, Alp5, Alp6, Alp7, LOC6559326, purple, Mocs1, Dgri_GH14931, Mocs2B